KBase model GCF_000317475.1: Amino sugar and nucleotide sugar metabolism
Organism: Phormidium nigroviride PCC 7112
14 reactions and 16 genes.
The model file names no subsystems; reactions are grouped by the subsystem or pathway that their identifiers have in BiGG, VMH, KEGG or MetaCyc, so a group may be only a fragment of its pathway.

1. CTP:N-acetylneuraminate cytidylyltransferase, EC 2.7.7.43
   CTP + Neu5Ac → PPi + H+ + CMP-N-acetylneuraminate  (cytosol)
   Genes: OSC7112_RS21075

2. N-Acetyl-D-glucosamine-6-phosphate amidohydrolase, EC 3.5.1.25
   H2O + N-Acetyl-D-glucosamine 6-phosphate ⇌ Acetate + D-Glucosamine phosphate  (cytosol)
   Genes: OSC7112_RS21050

3. D-glucosamine-6-phosphate aminohydrolase (ketol isomerizing), EC 3.5.99.6
   H2O + D-Glucosamine phosphate → NH3 + D-fructose-6-phosphate  (cytosol)
   Genes: OSC7112_RS33660 and OSC7112_RS33785 and OSC7112_RS33315

4. D-Glucosamine 1-phosphate 1,6-phosphomutase, EC 5.4.2.10
   D-Glucosamine1-phosphate ⇌ D-Glucosamine phosphate  (cytosol)
   Genes: OSC7112_RS20980 and OSC7112_RS04805 and OSC7112_RS22550

5. N-Acetyl-D-glucosamine 6-phosphate 2-epimerase, EC 5.1.3.9
   N-Acetyl-D-glucosamine 6-phosphate ⇌ N-Acetylmannosamine 6-phosphate  (cytosol)
   Genes: OSC7112_RS15465

6. UDP-6-sulfo-6-deoxyglucose sulfohydrolase, EC 3.13.1.1
   UDP-glucose + Sulfite ⇌ H2O + UDP-6-sulfoquinovose  (cytosol)
   Genes: OSC7112_RS06690

7. UDP-N-acetylmuramate:NADP+ oxidoreductase, EC 1.1.1.158, 1.3.1.98
   NADP + UDP-MurNAc ⇌ NADPH + H+ + UDP-N-acetylglucosamine enolpyruvate  (cytosol)
   Genes: OSC7112_RS24355

8. Phosphoenolpyruvate:UDP-N-acetyl-D-glucosamine 1-carboxyvinyl-transferase, EC 2.5.1.7
   UDP-N-acetylglucosamine + Phosphoenolpyruvate ⇌ Phosphate + UDP-N-acetylglucosamine enolpyruvate  (cytosol)
   Genes: OSC7112_RS00570

9. chitobiose N-acetylglucosaminohydrolase, EC 3.2.1.52
   H2O + Chitobiose → 2 N-Acetyl-D-glucosamine  (cytosol)
   Genes: OSC7112_RS25985

10. Acetyl-CoA:D-glucosamine-1-phosphate N-acetyltransferase, EC 2.3.1.157
   Acetyl-CoA + D-Glucosamine1-phosphate → CoA + H+ + N-Acetyl-D-glucosamine1-phosphate  (cytosol)
   Genes: OSC7112_RS20490

11. UTP:N-acetyl-alpha-D-glucosamine-1-phosphate uridylyltransferase, EC 2.7.7.23
   UTP + N-Acetyl-D-glucosamine1-phosphate ⇌ PPi + UDP-N-acetylglucosamine  (cytosol)
   Genes: OSC7112_RS20490

12. UDP-N-acetyl-D-glucosamine 2-epimerase, EC 3.2.1.183, 5.1.3.14
   H2O + UDP-N-acetylglucosamine → UDP + N-Acetyl-D-mannosamine  (cytosol)
   Genes: OSC7112_RS10535

13. UDP-N-acetyl-D-glucosamine 4-epimerase, EC 5.1.3.2, 5.1.3.7
   UDP-N-acetylglucosamine ⇌ UDP-N-acetyl-D-galactosamine  (cytosol)
   Genes: OSC7112_RS17890

14. UDP-N-acetyl-D-glucosamine 2-epimerase, EC 5.1.3.14
   UDP-N-acetylglucosamine ⇌ UDP-N-acetyl-D-mannosamine  (cytosol)
   Genes: OSC7112_RS10535

Genes: OSC7112_RS21075, OSC7112_RS10535, OSC7112_RS17890, OSC7112_RS21050, OSC7112_RS33660, OSC7112_RS33785, OSC7112_RS33315, OSC7112_RS15465, OSC7112_RS06690, OSC7112_RS24355, OSC7112_RS00570, OSC7112_RS25985, OSC7112_RS20490, OSC7112_RS20980, OSC7112_RS04805, OSC7112_RS22550